Dimethylallyl diphosphate biosynthesis in Verticillium alfalfae VaMs.102

Class: Isoprenoid biosynthesis. Proteins placed by automatic annotation (unreviewed entries).

Sub-pathway: dimethylallyl diphosphate from isopentenyl diphosphate
Step 1 of 1: isopentenyl-diphosphate Delta-isomerase (EC 5.3.3.2). Genes: VDBG_08297 (C9STM6)
  isopentenyl diphosphate = dimethylallyl diphosphate [RHEA:23284]
